Organism: Yokenella regensburgei W13, genome GCF_012109195.1 (Gammaproteobacteria); 10 of 11 orthologous groups of one pathway present.

- Cdd, Cytidine deaminase (COG0295; EC 3.5.4.5): HEC60_RS10290 (WP_006820844.1, 294 aa)
- SsnA, Cytosine deaminase (COG0402; EC 3.5.4.1): HEC60_RS12950 (WP_006817331.1, 460 aa), HEC60_RS16310 (WP_167809613.1, 438 aa), HEC60_RS20630 (WP_038252438.1, 438 aa), HEC60_RS20650 (WP_006816936.1, 444 aa)
- Upp, Uracil phosphoribosyltransferase (COG0035; EC 2.4.2.9): HEC60_RS11805 (WP_038254935.1, 208 aa)
- Udk, Uridine kinase (COG0572; EC 2.7.1.48): HEC60_RS09990 (WP_006820774.1, 213 aa)
- DeoA, Thymidine phosphorylase (COG0213; EC 2.4.2.4): HEC60_RS21140 (WP_081874612.1, 440 aa)
- NrdB, Ribonucleotide reductase beta subunit (COG0208; EC 1.17.4.1): HEC60_RS10610 (WP_006820915.1, 376 aa), HEC60_RS13050 (WP_006817309.1, 320 aa)
- NrdA, Ribonucleotide reductase alpha subunit (COG0209; EC 1.17.4.1): HEC60_RS10605 (WP_006820914.1, 761 aa), HEC60_RS13045 (WP_167809448.1, 714 aa)
- Tdk, Thymidine kinase (COG1435; EC 2.7.1.21): HEC60_RS07065 (WP_006820228.1, 209 aa)
- Udp, Uridine phosphorylase (COG2820; EC 2.4.2.3): HEC60_RS18890 (WP_006816590.1, 253 aa)
- URH1, Pyrimidine-specific ribonucleoside hydrolase (COG1957; EC 3.2.2.8): HEC60_RS21360 (WP_006817083.1, 304 aa)
Not found in this genome: PyrR (COG2065)

Pathway or system: Pyrimidine salvage.
